MapMan bin: Cell cycle organisation > DNA replication > elongation > single-stranded-DNA binding RPA complex > component RPA1
Species: Cardamine hirsuta
Database: MapMan bin assignment (PLAZA 5.0)
Identifier: 13.2.3.5.1
Parent bin: Cell cycle organisation > DNA replication > elongation > single-stranded-DNA binding RPA complex

Genes assigned to this bin (4):
- CARHR103830
- CARHR176670
- CARHR205160
- CARHR274710
